MapMan bin: 6 > 1 > 2
Species: Solanum tuberosum
Database: MapMan bin assignment (Mercator4 v7, UniTato)
Identifier: 6.1.2
Parent bin: Nucleotide metabolism > purines
Child terms with annotated genes: 6 > 1 > 2 > 1 (3); 6 > 1 > 2 > 2 (1); 6 > 1 > 2 > 3 (1)

6 > 1 > 2 > 1 (3):
Soltu.DM.05G006510, Soltu.DM.09G000220, Soltu.DM.10G000370

6 > 1 > 2 > 2 (1):
- Soltu.DM.10G027910

6 > 1 > 2 > 3 (1):
- Soltu.DM.08G027880
